Burkholderia multivorans FDAARGOS_722

Carbohydrate-active enzymes of this genome, by CAZy family (locus or protein name [GenBank protein]).
Taxonomy ID: 87883
Lineage: cellular organisms; Bacteria; Pseudomonadati; Pseudomonadota; Betaproteobacteria; Burkholderiales; Burkholderiaceae; Burkholderia; Burkholderia cepacia complex
Glycoside Hydrolases (GH) in 43 proteins; GlycosylTransferases (GT) in 63 proteins; Carbohydrate Esterases (CE) in 4 proteins; Carbohydrate-Binding Modules (CBM) in 10 proteins

GH2 (1): FOC30_09200 [QGR91083.1]
GH3 (2): FOC30_09125 [QGR91072.1]; FOC30_18435 (NagZ) [QGR92914.1]
GH8 (1): FOC30_16960 (BcsZ) [QGR92647.1]
GH13 (2): FOC30_11445 (TreY) [QGR91604.1]; FOC30_11470 (TreS) [QGR91609.1]
GH15 (3): FOC30_11540 [QGR91623.1]; FOC30_27990 [QGR94686.1]; FOC30_12315 [QGR91758.1]
GH16 (1): FOC30_20375 [QGR93272.1]
GH23 (3): FOC30_03130 [QGR89961.1]; FOC30_19515 [QGR93114.1]; FOC30_24590 [QGR94039.1]
GH23+CBM50+CBM50 (1): FOC30_17755 [QGR92784.1]
GH24 (1): FOC30_17215 [QGR92690.1]
GH28 (2): FOC30_13270 [QGR91922.1]; FOC30_04605 [QGR90227.1]
GH37 (1): FOC30_01995 (TreA) [QGR89747.1]
GH42 (1): FOC30_04725 [QGR90251.1]
GH73 (1): FOC30_24675 (FlgJ) [QGR94056.1]
GH77 (1): FOC30_11450 (MalQ) [QGR91605.1]
GH87 (2): FOC30_02090 [QGR91313.1]; FOC30_09180 [QGR91081.1]
GH102 (1): FOC30_21705 [QGR93509.1]
GH103 (1): FOC30_18860 (MltB) [QGR92994.1]
GH104 (1): FOC30_29425 [QGR94953.1]
GH171 (1): FOC30_12835 [QGR91844.1]
GH176 (1): FOC30_02250 [QGR89795.1]
GHnc (8): FOC30_11780 [QGR91668.1]; FOC30_17025 [QGR92659.1]; FOC30_23630 [QGR93862.1]; FOC30_10175 [QGR91261.1]; FOC30_11770 [QGR91666.1]; FOC30_01895 [QGR89727.1]; FOC30_22960 [QGR93735.1]; FOC30_14405 (MltG) [QGR92179.1]
GHnc+GH13 (1): FOC30_11475 [QGR91610.1]
GT1 (1): FOC30_06455 [QGR90582.1]
GT2 (10): FOC30_04435 [QGR90194.1]; FOC30_11250 [QGR91566.1]; FOC30_11225 [QGR91561.1]; FOC30_14570 [QGR92211.1]; FOC30_28060 [QGR94699.1]; FOC30_08685 (PgaC) [QGR90995.1]; FOC30_19805 [QGR93165.1]; FOC30_06925 [QGR90668.1]; FOC30_16935 (BcsA) [QGR92642.1]; FOC30_28070 [QGR94701.1]
GT2+GH26 (1): FOC30_01830 [QGR89714.1]
GT2+GT4 (1): FOC30_19870 [QGR93177.1]
GT4 (15): FOC30_09175 [QGR91080.1]; FOC30_23145 [QGR93772.1]; FOC30_19860 [QGR93175.1]; FOC30_06940 [QGR90671.1]; FOC30_11270 [QGR91570.1]; FOC30_09170 [QGR91079.1]; FOC30_19880 [QGR93179.1]; FOC30_14445 [QGR92187.1]; FOC30_06945 [QGR90672.1]; FOC30_19810 [QGR93166.1]; FOC30_09160 [QGR91384.1]; FOC30_18315 [QGR92894.1]; FOC30_28270 [QGR94740.1]; FOC30_11235 [QGR91563.1]; FOC30_19850 [QGR93173.1]
GT4+GT4 (2): FOC30_07720 [QGR90819.1]; FOC30_19900 [QGR93183.1]
GT9 (7): FOC30_19790 (WaaC) [QGR93162.1]; FOC30_11230 [QGR91562.1]; FOC30_11695 [QGR91652.1]; FOC30_26540 (WaaF) [QGR94409.1]; FOC30_11685 [QGR91650.1]; FOC30_11215 [QGR91559.1]; FOC30_19335 (WaaC) [QGR93081.1]
GT17 (1): FOC30_28065 [QGR94700.1]
GT19 (1): FOC30_29970 (LpxB) [QGR95045.1]
GT20 (3): FOC30_10195 (OtsA) [QGR91264.1]; FOC30_27710 (OtsA) [QGR94633.1]; FOC30_18325 (OtsA) [QGR92896.1]
GT21 (1): FOC30_18260 [QGR92883.1]
GT28 (1): FOC30_21575 (MurG) [QGR93490.1]
GT30 (1): FOC30_19780 [QGR93160.1]
GT51 (7): FOC30_03400 [QGR90009.1]; FOC30_00295 (PbpC) [QGR91296.1]; FOC30_22435 [QGR93645.1]; FOC30_04025 [QGR90119.1]; FOC30_09810 [QGR91197.1]; FOC30_21190 (MtgA) [QGR93424.1]; FOC30_14085 [QGR92120.1]
GT83 (1): FOC30_14585 [QGR92214.1]
GT104 (1): FOC30_18420 (EarP) [QGR92911.1]
GT107+GT107 (1): FOC30_20415 [QGR93278.1]
GT119 (2): FOC30_21580 (FtsW) [QGR93491.1]; FOC30_24160 (RodA) [QGR93955.1]
GT121 (1): FOC30_28075 [QGR94702.1]
GTnc (4): FOC30_20380 [QGR93273.1]; FOC30_20420 [QGR93279.1]; FOC30_06930 [QGR90669.1]; FOC30_11690 [QGR91651.1]
CE4 (1): FOC30_14005 (PuuE) [QGR92104.1]
CE4+GH153 (1): FOC30_08690 (PgaB) [QGR90996.1]
CE9 (1): FOC30_25690 (NagA) [QGR94248.1]
CE11 (1): FOC30_21535 [QGR95177.1]
CBM32 (1): FOC30_02960 [QGR89928.1]
CBM48+GH13 (3): FOC30_11455 (TreZ) [QGR91606.1]; FOC30_11460 (GlgX) [QGR91607.1]; FOC30_11465 (GlgB) [QGR91608.1]
CBM50 (5): FOC30_14775 [QGR92251.1]; FOC30_00495 [QGR89464.1]; FOC30_14470 (LysM) [QGR92191.1]; FOC30_17170 [QGR92683.1]; FOC30_07400 [QGR90755.1]